EMBL GEMs Lactobacillus pasteurii DSM 23907 CRBIP 24 76 type strain CRBIP 24 76: Inorganic Ion Transport and Metabolism
Organism: Lactobacillus pasteurii DSM 23907 CRBIP 24 76 type strain CRBIP 24 76
20 reactions and 12 genes.
The model file names no subsystems; reactions are grouped by the subsystem or pathway that their identifiers have in BiGG, VMH, KEGG or MetaCyc, so a group may be only a fragment of its pathway.

reaction | equation | compartment | EC | gene rule | PMID
Cadmium (+2) transport in via permease (no H+) | Cadmium [periplasm] → Cadmium [cytosol] | several | - | - | -
Chloride transport out via proton antiport (2:1) (periplasm) | H+ [cytosol] + 2 Chloride [periplasm] → 2 Chloride [cytosol] + H+ [periplasm] | several | - | WP_009559165.1 | -
Cuprous Oxidase (Cu+1) | 4 Cu+ + 4 H+ + O2 → 4 Cu2+ + 2 H2O | periplasm | 1.16.3 | WP_009560593.1 | -
Copper transport in via permease (no H+) | Cu2+ [periplasm] → Cu2+ [cytosol] | several | - | - | -
Copper (Cu+2) ABC transporter (periplasm) | ATP [cytosol] + Cu2+ [cytosol] + H2O [cytosol] → ADP [cytosol] + H+ [cytosol] + Phosphate [cytosol] + Cu2+ [periplasm] | several | 3.6.3.4 | WP_009559161.1 | -
Iron (II) transport via ABC system (periplasm) | ATP [cytosol] + H2O [cytosol] + Fe2+ [periplasm] → ADP [cytosol] + Fe2+ [cytosol] + H+ [cytosol] + Phosphate [cytosol] | several | - | WP_009560157.1 | -
Ferroxidase | 4 Fe2+ + 4 H+ + O2 → 4 Fe3+ + 2 H2O | periplasm | 1.16.3.1 | WP_009560593.1 | -
Potassium transport in via proton symport (periplasm) | H+ [periplasm] + Potassium [periplasm] → H+ [cytosol] + Potassium [cytosol] | several | - | WP_009560660.1 or WP_009560661.1 | -
Magnesium (Mg+2) ABC transporter (ubtake, periplasm) | ATP [cytosol] + H2O [cytosol] + Magnesium [periplasm] → ADP [cytosol] + H+ [cytosol] + Magnesium [cytosol] + Phosphate [cytosol] | several | 3.6.3.2 | WP_009558982.1 or WP_009559191.1 or WP_009559651.1 | -
Ammonia reversible transport (periplasm) | Ammonium [periplasm] ⇌ Ammonium [cytosol] | several | - | none (spontaneous) | -
Nitrite transport in via proton symport, reversible (periplasm) | H+ [periplasm] + Nitrite [periplasm] ⇌ H+ [cytosol] + Nitrite [cytosol] | several | - | WP_009559596.1 | -
O2 transport via diffusion (periplasm) | O2 [periplasm] ⇌ O2 [cytosol] | several | - | none (spontaneous) | -
Phosphate reversible transport via symport (periplasm) | H+ [periplasm] + Phosphate [periplasm] ⇌ H+ [cytosol] + Phosphate [cytosol] | several | - | WP_009559348.1 | -
Salmochelin S4 Fe III transport via ABC system periplasm | ATP [cytosol] + H2O [cytosol] + Salmochelin-S4-Fe-III [periplasm] → ADP [cytosol] + H+ [cytosol] + Phosphate [cytosol] + Salmochelin-S4-Fe-III [cytosol] | several | - | - | -
Salmochelin S4 Fe III reduction Fe III unloading | Reduced riboflavin + 2 Salmochelin-S4-Fe-III → 2 Fe2+ + 2 H+ + Riboflavin + 2 Salmochelin-S4 | cytosol | - | - | -
Salmochelin S4 transport secretion periplasm | H+ [periplasm] + Salmochelin-S4 [periplasm] → H+ [cytosol] + Salmochelin-S4 [extracellular space] | several | - | - | -
Nickle (Ni+2) transport out via proton antiport (periplasm) | Nickel [cytosol] + H+ [periplasm] → H+ [cytosol] + Nickel [periplasm] | several | - | - | -
Nickel transport via ABC system (uptake, periplasm) | ATP [cytosol] + H2O [cytosol] + Nickel [periplasm] → ADP [cytosol] + H+ [cytosol] + Nickel [cytosol] + Phosphate [cytosol] | several | 3.6.3.24 | WP_009559651.1 | -
Zinc (Zn+2) ABC transporter, efflux (periplasm) | ATP [cytosol] + H2O [cytosol] + Zinc [cytosol] → ADP [cytosol] + H+ [cytosol] + Phosphate [cytosol] + Zinc [periplasm] | several | 3.6.3.5 | WP_009559547.1 | -
Zinc (Zn+2) transport via ABC system (periplasm) | ATP [cytosol] + H2O [cytosol] + Zinc [periplasm] → ADP [cytosol] + H+ [cytosol] + Phosphate [cytosol] + Zinc [cytosol] | several | 3.6.3.5 | - | -

Genes: WP_009559165.1, WP_009560593.1, WP_009559161.1, WP_009560157.1, WP_009560660.1, WP_009560661.1, WP_009558982.1, WP_009559191.1, WP_009559651.1, WP_009559596.1, WP_009559348.1, WP_009559547.1